Organism: Desulfitobacterium chlororespirans DSM 11544. Proteins placed by automatic annotation (unreviewed entries).

Sub-pathway: acetate and pyruvate from L-glutamate
Step 1 of 4: methylaspartate mutase (EC 5.4.99.1). Genes: glmE (SAMN02745215_05123, A0A1M7UYL4), glmS (SAMN02745215_05125, A0A1M7UYR3)
  (2S,3S)-3-methyl-L-aspartate = L-glutamate [RHEA:12857]
Step 2 of 4: methylaspartate ammonia-lyase (EC 4.3.1.2). Genes: SAMN02745215_05122 (A0A1M7UYP4)
  (2S,3S)-3-methyl-L-aspartate = mesaconate + NH4(+) [RHEA:12829]

Pathway: L-glutamate degradation via mesaconate pathway (amino-acid degradation) in Desulfitobacterium chlororespirans DSM 11544.
